Cobalamin transport and metabolism - Rosistilla oblonga
KEGG pathway rol04980
Organism: Rosistilla oblonga (Prokaryotes > Bacteria > Planctomycetota > Rosistilla)
Derived from the reference map by orthology, which does not show that the pathway is active here.
Class: Organismal Systems > Digestive system

## Interactions and regulation (reference wiring, genes placed by orthology)
* Key: -> activation, -| inhibition, => induced expression, =| repressed expression, --- binding, -+- dissociation, ..> indirect effect, -/- lost interaction, ... state change.
* yvqK -> Cob(II)alamin (binding/association)

## Genes
* yvqK (CA51_04870): Cob(I)yrinic acid a,c-diamide adenosyltransferase [K00798; EC 2.5.1.17]
* metH (CA51_07000): Methionine synthase [K00548; EC 2.1.1.13]
